Pentose phosphate pathway in Geobacillus subterraneus

Class: Carbohydrate degradation. Proteins placed by automatic annotation (unreviewed entries).

Sub-pathway: D-glyceraldehyde 3-phosphate and beta-D-fructose 6-phosphate from D-ribose 5-phosphate and D-xylulose 5-phosphate (non-oxidative stage)
Step 2 of 3: transaldolase (EC 2.2.1.2). Genes: tal1 (GsuE55_27280, A0A679FTD0)
  D-sedoheptulose 7-phosphate + D-glyceraldehyde 3-phosphate = D-erythrose 4-phosphate + beta-D-fructose 6-phosphate [RHEA:17053]

Sub-pathway: D-ribulose 5-phosphate from D-glucose 6-phosphate (oxidative stage)
Step 1 of 3: glucose-6-phosphate dehydrogenase (NADP(+)) (EC 1.1.1.49); glucose-6-phosphate dehydrogenase [NAD(P)(+)] (EC 1.1.1.363). Genes: zwf (GsuE55_05420, A0A679FLC2)
  D-glucose 6-phosphate + NADP(+) = 6-phospho-D-glucono-1,5-lactone + NADPH + H(+) [RHEA:15841]
Step 3 of 3: phosphogluconate dehydrogenase (NADP(+)-dependent, decarboxylating) (EC 1.1.1.44). Genes: gndA (GsuE55_05300, A0A679FN80)
  6-phospho-D-gluconate + NADP(+) = D-ribulose 5-phosphate + CO2 + NADPH [RHEA:10116]
